D-glycero-D-manno-heptose 7-phosphate biosynthesis in Paracandidimonas soli

Class: Carbohydrate biosynthesis. Proteins placed by automatic annotation (unreviewed entries).

Sub-pathway: D-glycero-alpha-D-manno-heptose 7-phosphate and D-glycero-beta-D-manno-heptose 7-phosphate from sedoheptulose 7-phosphate
Step 1 of 1: D-sedoheptulose-7-phosphate isomerase (EC 5.3.1.28). Genes: gmhA (EV686_101266, A0A4R3VGH4)
  2 D-sedoheptulose 7-phosphate = D-glycero-alpha-D-manno-heptose 7-phosphate + D-glycero-beta-D-manno-heptose 7-phosphate [RHEA:27489]
